Lipid metabolism > lipid trafficking > endoplasmic reticulum-plasma membrane lipid transfer
Triticum dicoccoides, MapMan bin assignment (PLAZA 5.0)

Identifier: 5.8.1
Parent bin: Lipid metabolism > lipid trafficking
Child terms with annotated genes: Lipid metabolism > lipid trafficking > endoplasmic reticulum-plasma membrane lipid transfer > lipid transfer protein (ORP3a) (2); Lipid metabolism > lipid trafficking > endoplasmic reticulum-plasma membrane lipid transfer > endoplasmic reticulum-plasma membrane tethering protein (SYTa/b/c) (3)

Lipid metabolism > lipid trafficking > endoplasmic reticulum-plasma membrane lipid transfer > lipid transfer protein (ORP3a) (2):
- LOC119285271 (oxysterol-binding protein-related protein 3A-like)
- LOC119290833 (oxysterol-binding protein-related protein 3A-like)

Lipid metabolism > lipid trafficking > endoplasmic reticulum-plasma membrane lipid transfer > endoplasmic reticulum-plasma membrane tethering protein (SYTa/b/c) (3):
- LOC119302677 (synaptotagmin-2-like)
- LOC119311356 (synaptotagmin-2-like)
- LOC119341785 (synaptotagmin-3-like)
